RUNX1 regulates transcription of genes involved in interleukin signaling

Organism: Rattus norvegicus
Source: Reactome R-RNO-8939247; GO: regulation of cytokine-mediated signaling pathway (GO:0001959)

Inferred computationally, by protein orthology, from the curated human pathway; names of forms and residue numbers follow that pathway's proteins.

Evidence (PubMed): 10207087, 26060100, 26187859

Part of: Transcriptional regulation by RUNX1

Steps:

Reaction 1: RUNX1 binds ELF1
Reaction: RUNX1:CBFB + ELF1 -> RUNX1:CBFB:ELF1
Takes place in: nucleoplasm
Where:
  RUNX1:CBFB = complex of RUNX1, Cbfb
  RUNX1:CBFB:ELF1 = complex of RUNX1:CBFB, ELF1
Evidence (PubMed): 14970218, 10207087
Follows, from another pathway: CBFB binds RUNX1 (in Regulation of RUNX1 Expression and Activity)

Members (3): Cbfb, Elf1, Runx1